RNA processing > mRNA silencing > miRNA pathway > miRNA nuclease (SDN1)
Olea europaea, MapMan bin assignment (PLAZA 5.0)

Identifier: 16.9.2.6
Parent bin: RNA processing > mRNA silencing > miRNA pathway

Genes assigned to this bin (2):
- Oeu008437.1
- Oeu049888.1
